A KEGG organism pathway
Organism: Nonlabens marinus (Prokaryotes > Bacteria > Bacteroidota > Nonlabens)
Derived from the reference map by orthology, which does not show that the pathway is active here.
Only part of this genome's gene assignments is listed here.

[Reactions]
  Trinitrotoluene => 4-Hydroxylamino-2,6-dinitrotoluene. Trinitrotoluene + 2 NADPH + 2 H+ <=> 4-Hydroxylamino-2,6-dinitrotoluene + 2 NADP+ + H2O (R08014, EC 1.-.-.-). Catalysed by N-ethylmaleimide reductase: NMS_0299.
  Trinitrotoluene => 4-Hydroxylamino-2,6-dinitrotoluene. Trinitrotoluene + 2 NADH + 2 H+ <=> 4-Hydroxylamino-2,6-dinitrotoluene + 2 NAD+ + H2O (R08017, EC 1.-.-.-). Catalysed by N-ethylmaleimide reductase: NMS_0299.
  Trinitrotoluene => 2-Hydroxylamino-4,6-dinitrotoluene. Trinitrotoluene + 2 NADH + 2 H+ <=> 2-Hydroxylamino-4,6-dinitrotoluene + 2 NAD+ + H2O (R08042, EC 1.-.-.-). Catalysed by N-ethylmaleimide reductase: NMS_0299.

This pathway is Nitrotoluene degradation - Nonlabens marinus.
KEGG pathway nmf00633
Class: Metabolism > Xenobiotics biodegradation and metabolism
